L-valine biosynthesis in Chryseobacterium piscium

Class: Amino-acid biosynthesis. Proteins placed by automatic annotation (unreviewed entries).

Sub-pathway: L-valine from pyruvate
Step 4 of 4: branched-chain-amino-acid transaminase (EC 2.6.1.42). Genes: DRF62_17585 (A0A3D9BCU1)
  L-valine + 2-oxoglutarate = 3-methyl-2-oxobutanoate + L-glutamate [RHEA:24813]
  L-isoleucine + 2-oxoglutarate = (S)-3-methyl-2-oxopentanoate + L-glutamate [RHEA:24801]
  L-leucine + 2-oxoglutarate = 4-methyl-2-oxopentanoate + L-glutamate [RHEA:18321]
